One subsystem of AGORA2 Prevotella shahii JCM 12083, a genome-scale metabolic model of Prevotella shahii JCM 12083, version 2.01: 6 reactions and 9 genes.
Reactions are grouped by the subsystem they have in other AGORA2 strains.

- L-alanine ⇌ D-alanine in the cytoplasm. Alanine Racemase (EC 5.1.1.1), encoded by g.242275.CDS.2068.
- 2 D-alanine + ATP → ADP + D-Alanyl-D-alanine + proton + hydrogenphosphate in the cytoplasm. D-alanine--D-alanine ligase (EC 6.3.2.4), no gene assigned.
- N-acetyl-L-aspartate(2-) + Water → Acetate + L-aspartate in the cytoplasm. N-Acetyl-L-Aspartate Amidohydrolase (EC 3.5.1.15), encoded by g.242275.CDS.2172.
- L-aspartate + ATP + Ammonium → AMP + L-asparagine + proton + Diphosphate in the cytoplasm. asparagine synthetase (EC 6.3.1.1), encoded by g.242275.CDS.267.
- L-asparagine + Water → L-aspartate + Ammonium in the cytoplasm. L-Asparagine Amidohydrolase / Cyanoamino Acid Metabolism / Nitrogen Metabolism Ec:3.5.1.1 Ec:3.5.1.38, encoded by g.242275.CDS.2777 or g.242275.CDS.3383.
- 2-Oxoglutarate + L-aspartate ⇌ L-glutamate + Oxaloacetate in the cytoplasm. Aspartate Transaminase (EC 2.6.1.1), encoded by g.242275.CDS.832 or g.242275.CDS.1217 or g.242275.CDS.1234 or g.242275.CDS.2145.

Genes: g.242275.CDS.2068, g.242275.CDS.267, g.242275.CDS.832, g.242275.CDS.1217, g.242275.CDS.1234, g.242275.CDS.2145, g.242275.CDS.2172, g.242275.CDS.2777, g.242275.CDS.3383

Subsystem: Alanine and aspartate metabolism